Pathway: Naphthalene degradation - Caprimulgus europaeus (Eurasian nightjar)
KEGG pathway ceur00626
Organism: Caprimulgus europaeus (Eurasian nightjar)
The steps and any description are KEGG's general ones. This genome's genes are matched to them by orthology.
Only part of this genome's gene assignments is listed here.
Class: Metabolism > Xenobiotics biodegradation and metabolism

Reactions:
- 1-Hydroxymethylnaphthalene => 1-Naphthaldehyde. 1-Hydroxymethylnaphthalene + NAD+ <=> 1-Naphthaldehyde + NADH + H+ (R06917, EC 1.1.1.1). Catalysed by S-(hydroxymethyl)glutathione dehydrogenase / alcohol dehydrogenase: LOC306717736 (306717736).
- (2-Naphthyl)methanol => 2-Naphthaldehyde. (2-Naphthyl)methanol + NAD+ <=> 2-Naphthaldehyde + NADH + H+ (R06927, EC 1.1.1.1). Catalysed by S-(hydroxymethyl)glutathione dehydrogenase / alcohol dehydrogenase: LOC306717736.
